6-phosphofructokinase, muscle type (ATP-dependent 6-phosphofructokinase, muscle type, Pfkm, UniProt Q63736)

Organism: Rattus norvegicus
EC: 2.7.1.11

Function
Catalyzes the phosphorylation of D-fructose 6-phosphate to fructose 1,6-bisphosphate by ATP, the first committing step of glycolysis.

Reactions catalysed
Fructose 6-phosphate + Adenosine triphosphate => Fructose 1,6-bisphosphate + Adenosine diphosphate

Regulation
Citrate inhibits (-) 6-phosphofructokinase, muscle type